Organism: Mus musculus (translated from human by orthology)
Evidence: text mining, prediction, high-throughput screens or automatic expansion of pathway diagrams; not curated as such by hand

Text-mined or predicted regulation:
1. Transcription factors without a cited paper, each regulates transcription of [this gene product]: Ctcf, Egr1, Stat1 [PAZAR, DoRothEA confidence D]

Target: Lrrc30
Identifier: B2RVX0